Translation factors in SAR202 cluster bacterium JH1073

Genome GCA_029593915.1 (Chloroflexota); 12 of 21 orthologous groups present.

- TufA, Translation elongation factor EF-Tu, a GTPase (COG0050): GKO48_02900 (WFG38594.1, 399 aa)
- Pth, Peptidyl-tRNA hydrolase (COG0193; EC 3.1.1.29): GKO48_02135 (WFG38452.1, 225 aa)
- PrfA, Protein chain release factor RF1 (COG0216): GKO48_11735 (WFG40807.1, 356 aa)
- Efp, Translation elongation factor P (EF-P)/translation initiation factor 5A (eIF-5A) (COG0231): GKO48_02640 (WFG38551.1, 187 aa)
- Tsf, Translation elongation factor EF-Ts (COG0264): GKO48_04945 (WFG38986.1, 166 aa)
- InfC, Translation initiation factor IF-3 (COG0290): GKO48_02215 (WFG38468.1, 206 aa)
- InfA, Translation initiation factor IF-1 (COG0361): GKO48_11805 (WFG40265.1, 72 aa)
- FusA, Translation elongation factor EF-G, a GTPase (COG0480): GKO48_11120 (WFG40146.1, 651 aa), GKO48_11930 (WFG40288.1, 693 aa)
- InfB, Translation initiation factor IF-2, a GTPase (COG0532): GKO48_09520 (WFG39845.1, 623 aa)
- PrfB, Protein chain release factor PrfB (COG1186): GKO48_11560 (WFG40804.1, 372 aa)
- eRF1, Peptide chain release factor 1 (eRF1) (COG1503): GKO48_00675 (WFG38180.1, 243 aa)
- SelB, Selenocysteine-specific translation elongation factor SelB (COG3276): GKO48_08840 (WFG39719.1, 616 aa)
Not found in this genome: SUI1 (COG0023), SUI2 (COG1093), GCD2 (COG1184), GCD7 (COG1601), TIF6 (COG1976), EFB1 (COG2092), PrfC (COG4108), TEF1 (COG5256), GCD11 (COG5257)
